Pentose and glucuronate interconversion in Providencia heimbachae ATCC 35613

Class: Carbohydrate metabolism. Proteins placed by automatic annotation (unreviewed entries).

Member: mannonate dehydratase (EC 4.2.1.8). Genes: uxuA (M998_2096, A0A1B7JUB1), M998_1007 (A0A1B7JZI5)
  D-mannonate = 2-dehydro-3-deoxy-D-gluconate + H2O [RHEA:20097]
